Spermidine biosynthesis in Nitrosopumilus adriaticus

Class: Amine and polyamine biosynthesis. Proteins placed by automatic annotation (unreviewed entries).

Sub-pathway: spermidine from putrescine
Step 1 of 1: spermidine synthase (EC 2.5.1.16). Genes: speE (NADRNF5_0229, A0A0D5C049)
  S-adenosyl 3-(methylsulfanyl)propylamine + putrescine = S-methyl-5'-thioadenosine + spermidine + H(+) [RHEA:12721]
